Organism: Quercus lobata
Source: MapMan bin assignment (PLAZA 5.0)

Genes assigned to this bin (3):
- LOC115974936 (Nucleotide/sugar transporter family protein)
- LOC115977097 (UDP-N-acetylglucosamine transporter UGNT1-like)
- QL12p025620

MapMan bin: Solute transport > carrier-mediated transport > DMT superfamily > NST-TPT group > nucleotide sugar transporter (UTR7)
Identifier: 24.2.1.1.8
Parent bin: Solute transport > carrier-mediated transport > DMT superfamily > NST-TPT group
